L-arginine biosynthesis in Burkholderia latens

Class: Amino-acid biosynthesis. Proteins placed by automatic annotation (unreviewed entries).

Sub-pathway: N(2)-acetyl-L-ornithine from L-glutamate
Step 1 of 4: amino-acid N-acetyltransferase (EC 2.3.1.1). Genes: argA (F7R21_31060, A0A1B4NT91)
  L-glutamate + acetyl-CoA = N-acetyl-L-glutamate + CoA + H(+) [RHEA:24292]
Step 1 of 4: amino-acid N-acetyltransferase (EC 2.3.1.1); glutamate N-acetyltransferase (EC 2.3.1.35). Genes: argJ (F7R21_31900, A0A6H9T184)
  L-glutamate + acetyl-CoA = N-acetyl-L-glutamate + CoA + H(+) [RHEA:24292]
  N(2)-acetyl-L-ornithine + L-glutamate = N-acetyl-L-glutamate + L-ornithine [RHEA:15349]
Step 2 of 4: acetylglutamate kinase (EC 2.7.2.8). Genes: argB (F7R21_12025, A0A1B4NVH9)
  N-acetyl-L-glutamate + ATP = N-acetyl-L-glutamyl 5-phosphate + ADP [RHEA:14629]
Step 3 of 4: N-acetyl-gamma-glutamyl-phosphate reductase (EC 1.2.1.38). Genes: argC (F7R21_22615, A0A6H9SIQ6), argC (F7R21_24005, A0A6H9SWY8)
  N-acetyl-L-glutamate 5-semialdehyde + phosphate + NADP(+) = N-acetyl-L-glutamyl 5-phosphate + NADPH + H(+) [RHEA:21588]
Step 4 of 4: acetylornithine transaminase (EC 2.6.1.11). Genes: argD (F7R21_23310, A0A6H9T8B5), argD (F7R21_18215, A0A6H9TKU3)
  N(2)-acetyl-L-ornithine + 2-oxoglutarate = N-acetyl-L-glutamate 5-semialdehyde + L-glutamate [RHEA:18049]

Sub-pathway: carbamoyl phosphate from bicarbonate
Step 1 of 1: carbamoyl-phosphate synthase (glutamine-hydrolyzing) (EC 6.3.5.5). Genes: carA (F7R21_03830, A0A6H9TJZ5)
  hydrogencarbonate + L-glutamine + 2 ATP + H2O = carbamoyl phosphate + L-glutamate + 2 ADP + phosphate + 2 H(+) [RHEA:18633]
  L-glutamine + H2O = L-glutamate + NH4(+) [RHEA:15889]
Step 1 of 1: carbamoyl-phosphate synthase (glutamine-hydrolyzing) (EC 6.3.5.5); carbamoyl-phosphate synthase (ammonia) (EC 6.3.4.16). Genes: carB (F7R21_03840, A0A6H9SU41)
  hydrogencarbonate + L-glutamine + 2 ATP + H2O = carbamoyl phosphate + L-glutamate + 2 ADP + phosphate + 2 H(+) [RHEA:18633]
  hydrogencarbonate + NH4(+) + 2 ATP = carbamoyl phosphate + 2 ADP + phosphate + 2 H(+) [RHEA:18029]

Sub-pathway: L-arginine from L-ornithine and carbamoyl phosphate
Step 1 of 3: ornithine carbamoyltransferase (EC 2.1.3.3). Genes: argF (F7R21_20940, A0A6H9SLR3)
  carbamoyl phosphate + L-ornithine = L-citrulline + phosphate + H(+) [RHEA:19513]
Step 2 of 3: argininosuccinate synthase (EC 6.3.4.5). Genes: argG (F7R21_16890, A0A6H9SNG7)
  L-citrulline + L-aspartate + ATP = 2-(N(omega)-L-arginino)succinate + AMP + diphosphate + H(+) [RHEA:10932]
Step 3 of 3: argininosuccinate lyase (EC 4.3.2.1). Genes: argH (F7R21_21345, A0A6H9SVU3)
  2-(N(omega)-L-arginino)succinate = fumarate + L-arginine [RHEA:24020]
